Pathway: Carbon fixation in photosynthetic organisms - Providencia zhijiangensis
KEGG pathway pzj00710
Organism: Providencia zhijiangensis (Prokaryotes > Bacteria > Enterobacteria > Providencia)
The steps and any description are KEGG's general ones. This genome's genes are matched to them by orthology.
Only part of this genome's gene assignments is listed here.
Class: Metabolism > Energy metabolism

CAM (Crassulacean acid metabolism), dark (module M00168, complete in this genome):
1. Phosphoenolpyruvate + CO2 => Oxaloacetate. Orthophosphate + Oxaloacetate <=> H2O + Phosphoenolpyruvate + CO2 (R00345, EC 4.1.1.31). Catalysed by phosphoenolpyruvate carboxylase: ppc (QS795_016855).
2. Oxaloacetate => (S)-Malate. (S)-Malate + NAD+ <=> Oxaloacetate + NADH + H+ (R00342, EC 1.1.1.37). Catalysed by malate dehydrogenase: mdh (QS795_015905).

Reductive pentose phosphate cycle (Calvin cycle) (module M00165, partly present):
1. CO2 + D-Ribulose 1,5-bisphosphate => 3-Phospho-D-glycerate. Reaction R00024.
2. 3-Phospho-D-glycerate => 3-Phospho-D-glyceroyl phosphate. ATP + 3-Phospho-D-glycerate <=> ADP + 3-Phospho-D-glyceroyl phosphate (R01512, EC 2.7.2.3). Catalysed by phosphoglycerate kinase: pgk (QS795_003440).
3. 3-Phospho-D-glyceroyl phosphate => D-Glyceraldehyde 3-phosphate. D-Glyceraldehyde 3-phosphate + Orthophosphate + NAD+ <=> 3-Phospho-D-glyceroyl phosphate + NADH + H+ (R01061, EC 1.2.1.12). Catalysed by glyceraldehyde 3-phosphate dehydrogenase (phosphorylating): gapA (QS795_008985).
4. D-Glyceraldehyde 3-phosphate <=> Glycerone phosphate (R01015, EC 5.3.1.1). Catalysed by triosephosphate isomerase (TIM): tpiA (QS795_016970).
5. D-Glyceraldehyde 3-phosphate + Glycerone phosphate => D-Fructose 1,6-bisphosphate. D-Fructose 1,6-bisphosphate <=> Glycerone phosphate + D-Glyceraldehyde 3-phosphate (R01068, EC 4.1.2.13). Catalysed by fructose-bisphosphate aldolase, class II: fbaA (QS795_003445).
6. D-Fructose 1,6-bisphosphate => D-Fructose 6-phosphate. D-Fructose 1,6-bisphosphate + H2O <=> D-Fructose 6-phosphate + Orthophosphate (R00762, EC 3.1.3.11). Catalysed by fructose-1,6-bisphosphatase II: glpX (QS795_006605); fructose-1,6-bisphosphatase I: fbp (QS795_015925).
7. D-Fructose 6-phosphate + D-Glyceraldehyde 3-phosphate <=> D-Erythrose 4-phosphate + D-Xylulose 5-phosphate (R01067, EC 2.2.1.1). Catalysed by transketolase: tkt (QS795_003430).
8. D-Erythrose 4-phosphate + Glycerone phosphate => Sedoheptulose 1,7-bisphosphate. Sedoheptulose 1,7-bisphosphate <=> Glycerone phosphate + D-Erythrose 4-phosphate (R01829, EC 4.1.2.13). Catalysed by fructose-bisphosphate aldolase, class II: fbaA.
9. From the product of step 7: D-Erythrose 4-phosphate + D-Fructose 6-phosphate => Sedoheptulose 7-phosphate + D-Glyceraldehyde 3-phosphate. Sedoheptulose 7-phosphate + D-Glyceraldehyde 3-phosphate <=> D-Erythrose 4-phosphate + D-Fructose 6-phosphate (R08575, EC 2.2.1.2). Catalysed by transaldolase: tal (QS795_002855).
10. From the product of step 8: Sedoheptulose 1,7-bisphosphate => Sedoheptulose 7-phosphate. Reaction R01845.
11. Sedoheptulose 7-phosphate + D-Glyceraldehyde 3-phosphate <=> D-Ribose 5-phosphate + D-Xylulose 5-phosphate (R01641, EC 2.2.1.1). Catalysed by transketolase: tkt.
12. D-Ribose 5-phosphate <=> D-Ribulose 5-phosphate (R01056, EC 5.3.1.6). Catalysed by ribose 5-phosphate isomerase A: rpiA (QS795_012220).
13. From the product of step 11: D-Xylulose 5-phosphate => D-Ribulose 5-phosphate. D-Ribulose 5-phosphate <=> D-Xylulose 5-phosphate (R01529, EC 5.1.3.1). Catalysed by ribulose-phosphate 3-epimerase: rpe (QS795_000350).
14. D-Ribulose 5-phosphate => D-Ribulose 1,5-bisphosphate. Reaction R01523.

Further reactions:
Oxaloacetate => Phosphoenolpyruvate. ATP + Oxaloacetate <=> ADP + Phosphoenolpyruvate + CO2 (R00341, EC 4.1.1.49). Catalysed by phosphoenolpyruvate carboxykinase (ATP): pckA (QS795_000420).
(S)-Malate <=> Pyruvate + CO2. (S)-Malate + NADP+ <=> Pyruvate + CO2 + NADPH + H+ (R00216, EC 1.1.1.40). Catalysed by malate dehydrogenase (oxaloacetate-decarboxylating)(NADP+): maeB (QS795_009500).

Modules complete in this genome:
CAM (Crassulacean acid metabolism), dark (M00168)
